Vesicle trafficking > post-Golgi trafficking > vesicle tethering > Golgin-mediated tethering > golgin (GC2)
Salvia bowleyana, MapMan bin assignment (PLAZA 5.0)

Identifier: 22.3.4.10.4
Parent bin: Vesicle trafficking > post-Golgi trafficking > vesicle tethering > Golgin-mediated tethering

Genes assigned to this bin (1):
- SalBow1G4576
